Organism: Vigna angularis
Source: PlantRegMap
Method: promoter motif matches that lie in conserved elements or pass the FunTFBS conservation filter

Targets with a functional binding site (FunTFBS) (36):
Vang06g14570, Vang09g01900, Vang0082s00530, Vang04g06350, Vang11g17580, Vang04g02620, Vang03g17910, Vang0920s00010, Vang04g04530, Vang0005s01590, Vang0295s00190, Vang01g19380, Vang11g11170, Vang0644s00010, Vang01g17900, Vang1188s00010, Vang11g09050, Vang03g01680, Vang0156s00120, Vang1028s00020, Vang02g00260, Vang0010ss00620, Vang05g05570, Vang01g03550, Vang0011ss00360,
Vang03g07620, Vang09g04040, Vang0057ss00340, Vang0032ss00830, Vang04g04600, Vang11g01840, Vang0597s00040, Vang0027ss00140, Vang10g03150, Vang08g05750, Vang10g00580

Targets with a motif in a conserved element (162):
Vang10g00080, Vang11g17420, Vang10g00980, Vang0051s00500, Vang0013ss01030, Vang0126s00010, Vang0492s00110, Vang0228s00220, Vang0652s00030, Vang0071ss00940, Vang0090s00130, Vang03g06200, Vang10g06510, Vang04g14970, Vang10g03130, Vang01g11810, Vang10g01360, Vang0184s00550, Vang0447s00050, Vang06g12770, Vang04g06290, Vang03g00920, Vang04g02550, Vang06g07930, Vang0022ss03790,
Vang0045ss01380, Vang0033ss01260, Vang04g13500, Vang04g02820, Vang06g26130, Vang0071ss00200, Vang0548s00060, Vang0238s00120, Vang05g06130, Vang03g06730, Vang10g01500, Vang04g14050, Vang0071ss00970, Vang04g06920, Vang0567s00110, Vang05g07380, Vang09g03130, Vang0198s00260, Vang03g05500, Vang06g18090, Vang01g03280, Vang07g02240, Vang06g22170, Vang03g06390, Vang04g13580,
Vang04g13740, Vang0490s00150, Vang0032ss00060, Vang06g11680, Vang06g03440, Vang06g05340, Vang0071ss00960, Vang0032ss02170, Vang06g02520, Vang06g09130, Vang06g10590, Vang0697s00020, Vang06g24360, Vang0022ss02670, Vang0149s00220, Vang05g02590, Vang0623s00160, Vang06g16700, Vang01g00430, Vang03g01910, Vang0761s00010, Vang02g01380, Vang04g15220, Vang06g24620, Vang04g01420,
Vang11g07890, Vang03g03240, Vang0380s00090, Vang0032ss01180, Vang03g00350, Vang03g02500, Vang0033ss00820, Vang0162s00220, Vang0273s00210, Vang01g01670, Vang11g10580, Vang01g18220, Vang1023s00010, Vang09g07210, Vang05g04790, Vang08g04970, Vang11g16020, Vang10g01640, Vang05g01230, Vang0216s00010, Vang06g06680, Vang04g14170, Vang11g07760, Vang03g06090, Vang0021ss01700,
Vang11g15840, Vang05g04250, Vang03g06140, Vang06g03230, Vang11g10810, Vang07g03040, Vang09g08850, Vang11g11460, Vang06g09380, Vang11g17570, Vang05g03060, Vang0057ss00690, Vang0045ss01520, Vang04g13310, Vang0337s00120, Vang05g04420, Vang04g08710, Vang02g13950, Vang03g12450, Vang09g05630, Vang06g02890, Vang1205s00020, Vang0016ss00410, Vang06g19560, Vang0173s00270,
Vang0295s00180, Vang05g02840, Vang03g11230, Vang0041s00470, Vang0268s00170, Vang06g22010, Vang01g18590, Vang0058ss00120, Vang08g01500, Vang0364s00080, Vang01g02160, Vang04g14620, Vang0939s00020, Vang0062ss00180, Vang09g09170, Vang01g02860, Vang0145s00220, Vang10g06490, Vang0010ss03270, Vang05g08660, Vang01g09630, Vang11g13650, Vang08g06200, Vang05g00580, Vang0145s00020,
Vang07g07890, Vang05g07900, Vang07g01690, Vang04g01970, Vang0021ss01130, Vang01g18130, Vang11g11890, Vang11g18170, Vang04g16230, Vang0471s00200, Vang0045ss00370, Vang0022ss02140

Regulon: Vang0976s00050 targets
